Phytohormone action > brassinosteroid > perception and signal transduction > protein kinase (BIN2)
Salvia bowleyana, MapMan bin assignment (PLAZA 5.0)

Identifier: 11.3.2.3
Parent bin: Phytohormone action > brassinosteroid > perception and signal transduction

Genes assigned to this bin (1):
- SalBow7G0595
